Organism: Rhizobium aethiopicum. Proteins placed by automatic annotation (unreviewed entries).

Sub-pathway: N(2)-acetyl-L-ornithine from L-glutamate
Step 1 of 4: amino-acid N-acetyltransferase (EC 2.3.1.1); glutamate N-acetyltransferase (EC 2.3.1.35). Genes: argJ (GGD53_005995, A0A7W6VSV1)
  L-glutamate + acetyl-CoA = N-acetyl-L-glutamate + CoA + H(+) [RHEA:24292]
  N(2)-acetyl-L-ornithine + L-glutamate = N-acetyl-L-glutamate + L-ornithine [RHEA:15349]
Step 2 of 4: acetylglutamate kinase (EC 2.7.2.8). Genes: argB (GGD53_003796, A0A7W6MJP9)
  N-acetyl-L-glutamate + ATP = N-acetyl-L-glutamyl 5-phosphate + ADP [RHEA:14629]
Step 3 of 4: N-acetyl-gamma-glutamyl-phosphate reductase (EC 1.2.1.38). Genes: argC (GGD53_000362, A0A7W6MEJ3)
  N-acetyl-L-glutamate 5-semialdehyde + phosphate + NADP(+) = N-acetyl-L-glutamyl 5-phosphate + NADPH + H(+) [RHEA:21588]
Step 4 of 4: acetylornithine transaminase (EC 2.6.1.11). Genes: argD (GGD53_005027, A0A7W6QC74)
  N(2)-acetyl-L-ornithine + 2-oxoglutarate = N-acetyl-L-glutamate 5-semialdehyde + L-glutamate [RHEA:18049]

Sub-pathway: carbamoyl phosphate from bicarbonate
Step 1 of 1: carbamoyl-phosphate synthase (glutamine-hydrolyzing) (EC 6.3.5.5). Genes: carA (GGD53_001095, A0A7W6MFH3)
  hydrogencarbonate + L-glutamine + 2 ATP + H2O = carbamoyl phosphate + L-glutamate + 2 ADP + phosphate + 2 H(+) [RHEA:18633]
  L-glutamine + H2O = L-glutamate + NH4(+) [RHEA:15889]
Step 1 of 1: carbamoyl-phosphate synthase (glutamine-hydrolyzing) (EC 6.3.5.5); carbamoyl-phosphate synthase (ammonia) (EC 6.3.4.16). Genes: carB (GGD53_001087, A0A7W6Q7H7)
  hydrogencarbonate + L-glutamine + 2 ATP + H2O = carbamoyl phosphate + L-glutamate + 2 ADP + phosphate + 2 H(+) [RHEA:18633]
  hydrogencarbonate + NH4(+) + 2 ATP = carbamoyl phosphate + 2 ADP + phosphate + 2 H(+) [RHEA:18029]

Sub-pathway: L-arginine from L-ornithine and carbamoyl phosphate
Step 2 of 3: argininosuccinate synthase (EC 6.3.4.5). Genes: argG (GGD53_001404, A0A7W6MFL3), argG (GGD53_003493, A0A7W6MIX6)
  L-citrulline + L-aspartate + ATP = 2-(N(omega)-L-arginino)succinate + AMP + diphosphate + H(+) [RHEA:10932]
Step 3 of 3: argininosuccinate lyase (EC 4.3.2.1). Genes: argH (GGD53_006089, A0A7W6QE49)
  2-(N(omega)-L-arginino)succinate = fumarate + L-arginine [RHEA:24020]

Pathway: L-arginine biosynthesis (amino-acid biosynthesis) in Rhizobium aethiopicum.
